Tyrosine metabolism in Lunatimonas lonarensis AK24
Subsystem of EMBL GEMs Lunatimonas lonarensis AK24, a genome-scale metabolic model of Lunatimonas lonarensis AK24. It holds 3 reactions and 2 genes.
The model file names no subsystems; reactions are grouped by the subsystem or pathway that their identifiers have in BiGG, VMH, KEGG or MetaCyc, so a group may be only a fragment of its pathway.

- H2O + NAD+ + 2-Hydroxy-5-carboxymethylmuconate-Semialdehyde -> 2 H+ + NADH + 5-Carboxymethyl-2-hydroxymuconate in the cytosol. 4 carboxy 2 hydroxymuconate 6 semialdehyde dehydrogenase (EC 1.2.1.60), no gene assigned.
- 2-Hydroxyhepta-2-4-dienedioate <-> 2-Oxohept-3-ene-1,7-dioate in the cytosol. 2-hydroxyhepta-2,4-diene-1,7-dioate isomerase, encoded by WP_010856237.1.
- H2O + 2-Oxohept-3-ene-1,7-dioate -> 2,4-Dihydroxyhept-2-enedioate in the cytosol. 2-oxo-hept-3-ene-1,7-dioate hydratase (EC 4.2.1.-), encoded by WP_010855850.1.

Genes: WP_010856237.1, WP_010855850.1